EMBL GEMs Simonsiella muelleri ATCC 29453: Lipopolysaccharide Biosynthesis / Recycling
Organism: Simonsiella muelleri ATCC 29453
51 reactions and 26 genes.
The model file names no subsystems; reactions are grouped by the subsystem or pathway that their identifiers have in BiGG, VMH, KEGG or MetaCyc, so a group may be only a fragment of its pathway.

1. 3-deoxy -D-manno-octulosonic -acid 8-phosphate synthase (KDOPS), EC 2.5.1.55
   D-Arabinose 5-phosphate + H2O + Phosphoenolpyruvate → 3-Deoxy-D-manno-octulosonate 8-phosphate + Phosphate  (cytosol)
   Genes: WP_040629216.1

2. 3-deoxy-manno-octulosonate-8-phosphatase (KDOPP), EC 3.1.3.45
   H2O + 3-Deoxy-D-manno-octulosonate 8-phosphate → 3-Deoxy-D-manno-2-octulosonate + Phosphate  (cytosol)
   Genes: WP_002641164.1

3. 3-deoxy-manno-octulosonate cytidylyltransferase (KDOCT2), EC 2.7.7.38
   CTP + 3-Deoxy-D-manno-2-octulosonate → CMP-3-deoxy-D-manno-octulosonate + Diphosphate  (cytosol)
   Genes: WP_040628738.1

4. 3-deoxy-D-manno-octulosonic acid transferase (MOAT), EC 2.4.99.12
   CMP-3-deoxy-D-manno-octulosonate + 2,3,2'3'-Tetrakis(beta-hydroxymyristoyl)-D-glucosaminyl-1,6-beta-D-glucosamine 1,4'-bisphosphate → CMP + H+ + KDO-lipid IV(A)  (cytosol)
   Genes: WP_002641211.1

5. 3-deoxy-D-manno-octulosonic acid transferase (MOAT2), EC 2.4.99.13
   CMP-3-deoxy-D-manno-octulosonate + KDO-lipid IV(A) → CMP + H+ + KDO(2)-lipid IV(A)  (cytosol)
   Genes: WP_002641211.1

6. Endotoxin Synthesis (lauroyl transferase) (EDTXS1), EC 2.3.1.241
   Dodecanoyl-ACP (n-C12:0ACP) + KDO(2)-lipid IV(A) → Acyl carrier protein + KDO(2)-lipid IV(A) with laurate  (cytosol)
   Genes: WP_002642093.1

7. UDP-N-acetylglucosamine acyltransferase (UAGAAT), EC 2.3.1.129
   (R)-3-Hydroxytetradecanoyl-[acyl-carrier protein] + UDP-N-acetyl-D-glucosamine ⇌ Acyl carrier protein + UDP-3-O-(3-hydroxytetradecanoyl)-N-acetylglucosamine  (cytosol)
   Genes: WP_002642861.1 or (WP_002642861.1 and WP_040628898.1)

8. UDP-3-O-acetylglucosamine deacetylase (UHGADA), EC 3.5.1.108
   H2O + UDP-3-O-(3-hydroxytetradecanoyl)-N-acetylglucosamine → Acetate + UDP-3-O-(3-hydroxytetradecanoyl)-D-glucosamine  (cytosol)
   Genes: WP_002642386.1

9. UDP-3-O-(3-hydroxymyristoyl)glucosamine acyltransferase (U23GAAT), EC 2.3.1.191
   (R)-3-Hydroxytetradecanoyl-[acyl-carrier protein] + UDP-3-O-(3-hydroxytetradecanoyl)-D-glucosamine → Acyl carrier protein + H+ + UDP-2,3-bis(3-hydroxytetradecanoyl)glucosamine  (cytosol)
   Genes: WP_002642870.1

10. Lipid A disaccaride synthase (LPADSS), EC 2.4.1.182
   2,3-Bis(3-hydroxytetradecanoyl)-beta-D-glucosaminyl 1-phosphate + UDP-2,3-bis(3-hydroxytetradecanoyl)glucosamine → H+ + Lipid A Disaccharide + UDP  (cytosol)
   Genes: WP_002642789.1

11. Tetraacyldisaccharide 4'kinase (TDSK), EC 2.7.1.130
   ATP + Lipid A Disaccharide → ADP + H+ + 2,3,2'3'-Tetrakis(beta-hydroxymyristoyl)-D-glucosaminyl-1,6-beta-D-glucosamine 1,4'-bisphosphate  (cytosol)
   Genes: WP_002641595.1

12. UDP-sugar hydrolase (USHD), EC 3.6.1.54
   H2O + UDP-2,3-bis(3-hydroxytetradecanoyl)glucosamine → 2 H+ + 2,3-Bis(3-hydroxytetradecanoyl)-beta-D-glucosaminyl 1-phosphate + UMP  (cytosol)
   Genes: WP_002640949.1

13. Endotoxin Synthesis (myristoyl transferase) (EDTXS2), EC 2.3.1.243
   KDO(2)-lipid IV(A) with laurate + Myristoyl-ACP (n-C14:0ACP) → Acyl carrier protein + KDO(2)-lipid (A)  (cytosol)

14. Heptosyltransferase I (LPS core synthesis) (HEPT1), EC 2.4
   ADP-L-glycero-D-manno-heptose + KDO(2)-lipid (A) → ADP + H+ + Heptosyl-kdo2-lipidA  (cytosol)
   Genes: WP_040629168.1

15. Heptosyltransferase II (LPS core synthesis) (HEPT2), EC 2
   ADP-L-glycero-D-manno-heptose + Heptosyl-kdo2-lipidA → ADP + H+ + Heptosyl-heptosyl-kdo2-lipidA  (cytosol)
   Genes: WP_002641387.1

16. LPS heptose kinase I (LPS core synthesis) (HEPK1)
   ATP + Heptosyl-heptosyl-kdo2-lipidA → ADP + H+ + Phospho-heptosyl-heptosyl-kdo2-lipidA  (cytosol)

17. Heptosyltransferase III (LPS core synthesis) (HEPT3)
   ADP-L-glycero-D-manno-heptose + Phospho-heptosyl-heptosyl-kdo2-lipidA → ADP + H+ + Heptosyl-phospho-heptosyl-heptosyl-kdo2-lipidA  (cytosol)

18. LPS heptose kinase II (LPS core synthesis) (HEPK2)
   ATP + Heptosyl-phospho-heptosyl-heptosyl-kdo2-lipidA → ADP + H+ + Phospho-heptosyl-phospho-heptosyl-heptosyl-kdo2-lipidA  (cytosol)

19. 3-deoxy-D-manno-octulosonic acid transferase III (LPS core biosynthesis) (MOAT3C)
   CMP-3-deoxy-D-manno-octulosonate + Phospho-heptosyl-phospho-heptosyl-heptosyl-kdo2-lipidA → CMP + H+ + Kdo-phospho-heptosyl-phospho-heptosyl-heptosyl-kdo2-lipidA  (cytosol)

20. Rhamnosyltransferase I (LPS core biosynthesis) (RHAT1)
   DTDP-L-rhamnose + Kdo-phospho-heptosyl-phospho-heptosyl-heptosyl-kdo2-lipidA → DTDP + H+ + Inner core oligosaccharide lipid A (E coli)  (cytosol)
   Genes: WP_002641202.1

21. Glucosyltransferase I (LPS core synthesis) (GLCTR1)
   Inner core oligosaccharide lipid A (E coli) + UDPglucose → Glucosyl-inner core oligosaccharide lipid A + H+ + UDP  (cytosol)

22. Galactosyltransferase I (LPS core synthesis) (GALT1)
   Glucosyl-inner core oligosaccharide lipid A + UDPglucose → Galactosyl-glucosyl-inner core oligosaccharide lipid A + H+ + UDP  (cytosol)
   Genes: WP_002641067.1

23. Glucosyltransferase II (LPS core synthesis) (GLCTR2)
   Galactosyl-glucosyl-inner core oligosaccharide lipid A + UDPglucose → Glucosyl-galactosyl-glucosyl-inner core oligosaccharide lipid A + H+ + UDP  (cytosol)

24. Glucosyltransferase III (LPS core synthesis) (GLCTR3)
   Glucosyl-galactosyl-glucosyl-inner core oligosaccharide lipid A + UDPglucose → Glucosyl-glucosyl-galactosyl-glucosyl-inner core oligosaccharide lipid A + H+ + UDP  (cytosol)

25. Heptosyltransferase IV (LPS core synthesis) (HEPT4), EC 2.4.1.56
   ADP-L-glycero-D-manno-heptose + Glucosyl-glucosyl-galactosyl-glucosyl-inner core oligosaccharide lipid A → ADP + Core oligosaccharide lipid A + H+  (cytosol)
   Genes: WP_002641204.1

26. Core oligosaccharide lipid A transport via ABC system (periplasm) (COLIPAabcpp)
   ATP [cytosol] + Core oligosaccharide lipid A [cytosol] + H2O [cytosol] → ADP [cytosol] + H+ [cytosol] + Phosphate [cytosol] + Core oligosaccharide lipid A [periplasm]
   Genes: WP_002641209.1

27. Core oligosaccharide lipid A transport via vector (periplasm to extracellular) (COLIPAtex)
   Core oligosaccharide lipid A [periplasm] → Core oligosaccharide lipid A [extracellular space]

28. O16 anitgen (x4) ligase (periplasm) (O16A4Lpp)
   Core oligosaccharide lipid A + (O16 antigen)x4 undecaprenyl diphosphate → H+ + (O16 antigen)x4 core oligosaccharide lipid A + Undecaprenyl diphosphate  (periplasm)

29. O16 antigen (x4) core oligosaccharide lipid A transport (periplasm to extracellular) (O16A4COLIPAtex)
   (O16 antigen)x4 core oligosaccharide lipid A [periplasm] → (O16 antigen)x4 core oligosaccharide lipid A [extracellular space]

30. Lipid A transport via ABC system (periplasm) (LIPAabcpp)
   ATP [cytosol] + H2O [cytosol] + KDO(2)-lipid (A) [cytosol] → ADP [cytosol] + H+ [cytosol] + Phosphate [cytosol] + KDO(2)-lipid (A) [periplasm]
   Genes: WP_002641209.1 or WP_002642369.1

31. Phosphoethanolamine transferase (c-C16:1) (PETNT161pp)
   KDO(2)-lipid (A) + Phosphatidylethanolamine (dihexadec-9enoyl, n-C16:1) → 1,2-Diacyl-sn-glycerol (dihexadec-9-enoyl, n-C16:1) + Phosphoethanolamine KDO(2)-lipid (A)  (periplasm)
   Genes: WP_002642529.1

32. Phosphoethanolamine lipid A transport via vector (periplasm to extracellular) (ENLIPAtex)
   Phosphoethanolamine KDO(2)-lipid (A) [periplasm] → Phosphoethanolamine KDO(2)-lipid (A) [extracellular space]

33. Phosphoethanolamine transferase (c-C16:1) (PETNT181pp)
   KDO(2)-lipid (A) + Phosphatidylethanolamine (dioctadec-11-enoyl, n-C18:1) → 1,2-Diacyl-sn-glycerol (dioctadec-11-enoyl, n-C18:1) + Phosphoethanolamine KDO(2)-lipid (A)  (periplasm)
   Genes: WP_002642529.1

34. Endotoxin Synthesis (palmitoleoyl ACP) (EDTXS3)
   Cis-hexadec-9-enoyl-[acyl-carrier protein] (n-C16:1) + KDO(2)-lipid IV(A) → Acyl carrier protein + KDO(2)-lipid IV(A) with palmitoleoyl  (cytosol)
   Genes: WP_002642502.1

35. Endotoxin Synthesis (myristoyl transferase) (EDTXS4)
   KDO(2)-lipid IV(A) with palmitoleoyl + Myristoyl-ACP (n-C14:0ACP) → Acyl carrier protein + Cold adapted KDO(2)-lipid (A)  (cytosol)

36. Lipid (cold) A transport via ABC system (periplasm) (LIPACabcpp)
   ATP [cytosol] + H2O [cytosol] + Cold adapted KDO(2)-lipid (A) [cytosol] → ADP [cytosol] + H+ [cytosol] + Phosphate [cytosol] + Cold adapted KDO(2)-lipid (A) [periplasm]
   Genes: WP_002641209.1

37. Cold lipid A transport via vector (periplasm to extracellular) (CLIPAtex)
   Cold adapted KDO(2)-lipid (A) [periplasm] → Cold adapted KDO(2)-lipid (A) [extracellular space]

38. Rhamanosyl-N-acetylglucosamyl-undecaprenyl diphosphate O-acetyltransferase (LPS O16 antigen biosynthesis) (O16AT)
   Acetyl-CoA + Rhamanosyl-N-acetylglucosamyl-undecaprenyl diphosphate → O-acetyl-rhamanosyl-N-acetylglucosamyl-undecaprenyl diphosphate + CoA  (cytosol)

39. Glucosyltransferase I (LPS O16 antigen biosynthesis) (O16GLCT1)
   O-acetyl-rhamanosyl-N-acetylglucosamyl-undecaprenyl diphosphate + UDPglucose → Glucosyl-O-acetyl-rhamanosyl-N-acetylglucosamyl-undecaprenyl diphosphate + H+ + UDP  (cytosol)

40. Galactofuranosyltransferase (LPS O16 antigen biosynthesis) (O16GALFT)
   Glucosyl-O-acetyl-rhamanosyl-N-acetylglucosamyl-undecaprenyl diphosphate + UDP-D-galacto-1,4-furanose → Galactofuranosyl-glucosyl-O-acetyl-rhamanosyl-N-acetylglucosamyl-undecaprenyl diphosphate + H+ + UDP  (cytosol)

41. Glucosyltransferase II (LPS O16 antigen biosynthesis) (O16GLCT2)
   Galactofuranosyl-glucosyl-O-acetyl-rhamanosyl-N-acetylglucosamyl-undecaprenyl diphosphate + UDPglucose → H+ + O16 antigen undecaprenyl diphosphate + UDP  (cytosol)

42. O16 antigen (flippase, cytoplasm to periplasm) (O16AUNDtpp)
   O16 antigen undecaprenyl diphosphate [cytosol] → O16 antigen undecaprenyl diphosphate [periplasm]

43. O16 antigen polymerase (periplasm) (O16AP1pp)
   2 O16 antigen undecaprenyl diphosphate → H+ + (O16 antigen)x2 undecaprenyl diphosphate + Undecaprenyl diphosphate  (periplasm)

44. O16 antigen polymerase (periplasm) (O16AP2pp)
   (O16 antigen)x2 undecaprenyl diphosphate + O16 antigen undecaprenyl diphosphate → H+ + (O16 antigen)x3 undecaprenyl diphosphate + Undecaprenyl diphosphate  (periplasm)

45. O16 antigen polymerase (periplasm) (O16AP3pp)
   (O16 antigen)x3 undecaprenyl diphosphate + O16 antigen undecaprenyl diphosphate → H+ + (O16 antigen)x4 undecaprenyl diphosphate + Undecaprenyl diphosphate  (periplasm)

46. Sedoheptulose 7-phosphate isomerase (S7PI), EC 5.3.1.28
   Sedoheptulose 7-phosphate → D-Glycero-D-manno-heptose 7-phosphate  (cytosol)
   Genes: WP_002642004.1 or WP_002642742.1

47. D-glycero-D-manno-heptose 7-phosphate kinase (GMHEPK)
   ATP + D-Glycero-D-manno-heptose 7-phosphate → ADP + D-Glycero-D-manno-heptose 1,7-bisphosphate + H+  (cytosol)
   Genes: WP_002642528.1 or WP_002642890.1

48. D-glycero-D-manno-heptose 1,7-bisphosphate phosphatase (GMHEPPA)
   D-Glycero-D-manno-heptose 1,7-bisphosphate + H2O → D-Glycero-D-manno-heptose 1-phosphate + Phosphate  (cytosol)

49. D-glycero-D-manno-hepose 1-phosphate adenyltransferase (GMHEPAT), EC 2.7.7.70
   ATP + D-Glycero-D-manno-heptose 1-phosphate + H+ → ADP-D-glycero-D-manno-heptose + Diphosphate  (cytosol)
   Genes: WP_002642528.1 or WP_002642890.1

50. ADP-D-glycero-D-manno-heptose epimerase (AGMHE), EC 5.1.3.20
   ADP-D-glycero-D-manno-heptose → ADP-L-glycero-D-manno-heptose  (cytosol)
   Genes: WP_002641762.1

51. Undecaprenyl phosphate transport (cytoplasm to periplasm) (UDCPPtppi)
   Undecaprenyl phosphate [periplasm] → Undecaprenyl phosphate [cytosol]